# Fructose and mannose metabolism - Herbaspirillum huttiense
KEGG pathway hhf00051
Organism: Herbaspirillum huttiense (Prokaryotes > Bacteria > Betaproteobacteria > Herbaspirillum)
Derived from the reference map by orthology, which does not show that the pathway is active here.
Only part of this genome's gene assignments is listed here.
Class: Metabolism > Carbohydrate metabolism

GDP-Man biosynthesis, Fru-6P => GDP-Man (module M01000, complete in this genome):
(1) D-Fructose 6-phosphate <=> D-Mannose 6-phosphate. D-Mannose 6-phosphate <=> D-Fructose 6-phosphate (R00772, EC 5.3.1.8). Catalysed by mannose-1-phosphate guanylyltransferase / mannose-6-phosphate isomerase: E2K99_10170.
(2) D-Mannose 6-phosphate <=> D-Mannose 1-phosphate (R01818, EC 5.4.2.8). Catalysed by phosphomannomutase / phosphoglucomutase: E2K99_02755.
(3) D-Mannose 1-phosphate => GDP-mannose. GTP + D-Mannose 1-phosphate <=> Diphosphate + GDP-mannose (R00885, EC 2.7.7.13). Catalysed by mannose-1-phosphate guanylyltransferase: E2K99_22660; mannose-1-phosphate guanylyltransferase / mannose-6-phosphate isomerase: E2K99_10170.

Further reactions:
* D-Fructose => D-Fructose 6-phosphate. ATP + D-Fructose <=> ADP + D-Fructose 6-phosphate (R00760, EC 2.7.1.4). Catalysed by fructokinase: E2K99_02485.
* D-Fructose 1,6-bisphosphate => D-Fructose 6-phosphate. D-Fructose 1,6-bisphosphate + H2O <=> D-Fructose 6-phosphate + Orthophosphate (R00762, EC 3.1.3.11). Catalysed by fructose-1,6-bisphosphatase I: E2K99_18070.
* D-Fructose 1,6-bisphosphate <=> D-Glyceraldehyde 3-phosphate. D-Fructose 1,6-bisphosphate <=> Glycerone phosphate + D-Glyceraldehyde 3-phosphate (R01068, EC 4.1.2.13). Catalysed by fructose-bisphosphate aldolase, class II: E2K99_03700.
* D-Glyceraldehyde 3-phosphate <=> Glycerone phosphate (R01015, EC 5.3.1.1). Catalysed by triosephosphate isomerase (TIM): E2K99_08925.
* D-Fructose 1-phosphate <=> Glycerone phosphate + D-Glyceraldehyde (R02568, EC 4.1.2.13). Catalysed by fructose-bisphosphate aldolase, class II: E2K99_03700.
* D-Mannose => D-Mannose 6-phosphate. Protein N(pi)-phospho-L-histidine + D-Mannose <=> Protein histidine + D-Mannose 6-phosphate (R02630, EC 2.7.1.191). Catalysed by mannose PTS system EIIA component: E2K99_00650.
* 2-Dehydro-3-deoxy-L-rhamnonate => 2,4-Diketo-3-deoxy-L-fuconate. 2-Dehydro-3-deoxy-L-rhamnonate + NAD+ <=> 2,4-Diketo-3-deoxy-L-fuconate + NADH + H+ (R11339, EC 1.1.1.401). Catalysed by 2-dehydro-3-deoxy-L-rhamnonate dehydrogenase (NAD+): E2K99_03270, E2K99_06180.
* 2,4-Diketo-3-deoxy-L-fuconate => (S)-Lactate. 2,4-Diketo-3-deoxy-L-fuconate + H2O <=> (S)-Lactate + Pyruvate (R10691, EC 3.7.1.26). Catalysed by 2,4-didehydro-3-deoxy-L-rhamnonate hydrolase: E2K99_06185, E2K99_23010.
* D-Allose 6-phosphate <=> D-Allulose 6-phosphate (R09030, EC 5.3.1.6). Catalysed by ribose 5-phosphate isomerase B: rpiB (E2K99_05215).
* L-Fucono-1,5-lactone => L-Fuconate. L-Fucono-1,5-lactone + H2O <=> L-Fuconate (R10689, EC 3.1.1.120). Catalysed by L-fucono-1,5-lactonase: E2K99_04915, E2K99_23690.
* L-Fuconate => 2-Dehydro-3-deoxy-L-fuconate. L-Fuconate <=> 2-Dehydro-3-deoxy-L-fuconate + H2O (R03688, EC 4.2.1.68). Catalysed by L-fuconate dehydratase: E2K99_04885.
* 2-Dehydro-3-deoxy-L-fuconate => 2,4-Diketo-3-deoxy-L-fuconate. 2-Dehydro-3-deoxy-L-fuconate + NAD+ <=> 2,4-Diketo-3-deoxy-L-fuconate + NADH + H+ (R10690, EC 1.1.1.434). Catalysed by 2-dehydro-3-deoxy-L-fuconate 4-dehydrogenase: E2K99_19890.
* alpha-L-Fucopyranose <=> beta-L-Fucopyranose (R10764, EC 5.1.3.29). Catalysed by L-fucose mutarotase: E2K99_04745.
* beta-L-Fucopyranose => L-Fucono-1,5-lactone. beta-L-Fucopyranose + NADP+ <=> L-Fucono-1,5-lactone + NADPH + H+ (R13105, EC 1.1.1.435). Catalysed by L-fucose dehydrogenase: E2K99_04890.
* Mannitol <=> D-Fructose. Mannitol + NAD+ <=> D-Fructose + NADH + H+ (R00868, EC 1.1.1.11). Catalysed by D-arabinitol 4-dehydrogenase: E2K99_02520.

Other genes on the map:
* E2K99_04000: AGE family epimerase\/isomerase [K29027; EC 5.3.1.7]
* E2K99_04895: L-rhamnose mutarotase [K29028; EC 5.1.3.29]

Modules complete in this genome:
* GDP-Man biosynthesis, Fru-6P => GDP-Man (M01000)
